# Photosynthesis > photophosphorylation > photosystem II

Organism: Spirodela polyrhiza
Source: MapMan bin assignment (MapMan store resource 545)

Photosynthesis > photophosphorylation > photosystem II > LHC-II complex (7):
spipo10g0017000, spipo19g0027400, spipo22g0045300, spipo3g0061200, spipo3g0099600, spipo4g0013000, spipo4g0080300

Photosynthesis > photophosphorylation > photosystem II > PS-II complex (32):
- spipo32g0009500
- yp_004769645.1
- spipo8g0024400
- spipo7g0011400
- yp_004769627.1
- spipo0g0132300
- spipo7g0005800
- yp_004769657.1
- spipo7g0062500
- spipo0g0186500
- yp_004769610.1
- yp_004769625.1
- spipo4g0001300
- spipo9g0001000
- spipo0g0153000
- spipo3g0085000
- yp_004769624.1
- yp_004769614.1
- spipo20g0011500
- yp_004769613.1
- spipo15g0040400
- yp_004769655.1
- spipo6g0007800
- yp_004769626.1
- spipo0g0110500
- spipo0g0140600
- yp_004769654.1
- yp_004769647.1
- spipo0g0110400
- yp_004769644.1
- yp_004769646.1
- spipo2g0058500

Photosynthesis > photophosphorylation > photosystem II > assembly (27):
spipo4g0077900 spipo1g0013200 spipo9g0045900 spipo0g0156100 spipo4g0114000 yp_004769656.1 spipo3g0037200 spipo21g0015500 spipo11g0049900 spipo16g0002300 spipo6g0036100 spipo21g0042600 spipo17g0043800 spipo0g0122900 spipo3g0080000 spipo0g0048100 spipo1g0072900 spipo12g0066500 spipo0g0186400 spipo11g0014000 spipo5g0075000 spipo23g0029600 spipo1g0036500 spipo0g0061700 spipo1g0106200
spipo1g0076600 spipo11g0046700

Photosynthesis > photophosphorylation > photosystem II > repair and reassembly cycle (11):
- spipo2g0018300
- spipo1g0063000
- spipo11g0035500
- spipo19g0019100
- spipo9g0005100
- spipo20g0004300
- spipo1g0081400
- spipo11g0039000
- spipo4g0072400
- spipo17g0026100
- spipo23g0025400

Photosynthesis > photophosphorylation > photosystem II > photosynthetic acclimation (29):
spipo22g0023700, spipo2g0040100, spipo14g0018300, spipo9g0032300, spipo0g0045000, spipo23g0028400, spipo14g0051300, yp_004769642.1, spipo0g0041700, spipo8g0049700, spipo12g0051900, spipo3g0006800, spipo4g0069100, spipo8g0069800, spipo0g0109600, spipo8g0020200, spipo16g0008500, spipo27g0009500, spipo3g0052800, spipo28g0025900, spipo12g0003300, spipo9g0012300, spipo13g0010400, spipo19g0026100, spipo4g0115200,
spipo9g0016900, spipo4g0008800, spipo7g0045700, spipo4g0006100

Identifier: 1.1.1
Parent bin: Photosynthesis > photophosphorylation
Child terms with annotated genes: Photosynthesis > photophosphorylation > photosystem II > LHC-II complex (7); Photosynthesis > photophosphorylation > photosystem II > PS-II complex (32); Photosynthesis > photophosphorylation > photosystem II > assembly (27); Photosynthesis > photophosphorylation > photosystem II > repair and reassembly cycle (11); Photosynthesis > photophosphorylation > photosystem II > photosynthetic acclimation (29)
